Pathway: Purine metabolism - Bradyrhizobium zaerense LLZ17
KEGG pathway bral00230
Organism: Bradyrhizobium zaerense LLZ17
Projected from a reference pathway through KEGG orthologs, so not all of it need apply to this organism.
Only part of this genome's gene assignments is listed here.
Class: Metabolism > Nucleotide metabolism

## Reactions
  5-Phospho-alpha-D-ribose 1-diphosphate + L-Glutamine => 5-Phosphoribosylamine. 5-Phosphoribosylamine + Diphosphate + L-Glutamate <=> L-Glutamine + 5-Phospho-alpha-D-ribose 1-diphosphate + H2O (R01072, EC 2.4.2.14). Catalysed by amidophosphoribosyltransferase: purF (AB8Z38_08835).
  5'-Phosphoribosyl-N-formylglycinamide => 2-(Formamido)-N1-(5'-phosphoribosyl)acetamidine. ATP + 5'-Phosphoribosyl-N-formylglycinamide + L-Glutamine + H2O <=> ADP + Orthophosphate + 2-(Formamido)-N1-(5'-phosphoribosyl)acetamidine + L-Glutamate (R04463, EC 6.3.5.3). Catalysed by phosphoribosylformylglycinamidine synthase subunit PurL: purL (AB8Z38_01455).
  2-(Formamido)-N1-(5'-phosphoribosyl)acetamidine => Aminoimidazole ribotide. ATP + 2-(Formamido)-N1-(5'-phosphoribosyl)acetamidine <=> ADP + Orthophosphate + Aminoimidazole ribotide (R04208, EC 6.3.3.1). Catalysed by phosphoribosylformylglycinamidine cyclo-ligase: purM (AB8Z38_08540).
  1-(5'-Phosphoribosyl)-5-amino-4-imidazolecarboxamide => 1-(5'-Phosphoribosyl)-5-formamido-4-imidazolecarboxamide. 10-Formyltetrahydrofolate + 1-(5'-Phosphoribosyl)-5-amino-4-imidazolecarboxamide <=> Tetrahydrofolate + 1-(5'-Phosphoribosyl)-5-formamido-4-imidazolecarboxamide (R04560, EC 2.1.2.3). Catalysed by phosphoribosylaminoimidazolecarboxamide formyltransferase / IMP cyclohydrolase: purH (AB8Z38_23105).
  1-(5'-Phosphoribosyl)-5-formamido-4-imidazolecarboxamide <=> IMP. IMP + H2O <=> 1-(5'-Phosphoribosyl)-5-formamido-4-imidazolecarboxamide (R01127, EC 3.5.4.10). Catalysed by phosphoribosylaminoimidazolecarboxamide formyltransferase / IMP cyclohydrolase: purH.
  IMP => Inosine. IMP + H2O <=> Inosine + Orthophosphate (R01126, EC 3.1.3.5). Catalysed by 5'/3'-nucleotidase: surE (AB8Z38_05730).
  AMP => Adenosine. AMP + H2O <=> Adenosine + Orthophosphate (R00183, EC 3.1.3.5). Catalysed by 5'/3'-nucleotidase: surE.
  (S)-Allantoin <=> Allantoate. (S)-Allantoin + H2O <=> Allantoate (R02425, EC 3.5.2.5). Catalysed by allantoinase: puuE (AB8Z38_36470).
  GMP => Guanosine. GMP + H2O <=> Guanosine + Orthophosphate (R01227, EC 3.1.3.5). Catalysed by 5'/3'-nucleotidase: surE.
  dAMP <=> Deoxyadenosine. dAMP + H2O <=> Deoxyadenosine + Orthophosphate (R02088, EC 3.1.3.5). Catalysed by 5'/3'-nucleotidase: surE.
  Xanthosine 5'-phosphate => Xanthosine. Xanthosine 5'-phosphate + H2O <=> Xanthosine + Orthophosphate (R02719, EC 3.1.3.5). Catalysed by 5'/3'-nucleotidase: surE.
  Urea => HCO3- + Ammonia. Urea + 2 H2O <=> HCO3- + 2 Ammonia (R13420, EC 3.5.1.5). Catalysed by urease subunit alpha: ureC (AB8Z38_18955).
  ATP => AMP. ATP + H2O <=> AMP + Diphosphate (R00087, EC 3.6.1.9). Catalysed by nucleoside triphosphate diphosphatase: mazG (AB8Z38_06125).
  dGMP <=> Deoxyguanosine. dGMP + H2O <=> Deoxyguanosine + Orthophosphate (R01968, EC 3.1.3.5). Catalysed by 5'/3'-nucleotidase: surE.
  GTP => GMP. GTP + H2O <=> GMP + Diphosphate (R00426, EC 3.6.1.9). Catalysed by nucleoside triphosphate diphosphatase: mazG.
  ITP => IMP. ITP + H2O <=> IMP + Diphosphate (R00720, EC 3.6.1.66, 3.6.1.8). Catalysed by nucleoside triphosphate diphosphatase: mazG.
  alpha-D-Ribose 1-phosphate <=> D-Ribose 5-phosphate (R01057, EC 5.4.2.2). Catalysed by phosphoglucomutase: pgm (AB8Z38_15535).
  3'-AMP => Adenosine. 3'-AMP + H2O <=> Adenosine + Orthophosphate (R01562, EC 3.1.3.6). Catalysed by 5'/3'-nucleotidase: surE.
  Guanosine 3'-phosphate => Guanosine. Guanosine 3'-phosphate + H2O <=> Guanosine + Orthophosphate (R02148, EC 3.1.3.6). Catalysed by 5'/3'-nucleotidase: surE.
  Sulfate => Adenylyl sulfate. ATP + Sulfate <=> Diphosphate + Adenylyl sulfate (R00529, EC 2.7.7.4). Catalysed by bifunctional enzyme CysN/CysC: cysC (AB8Z38_18870); sulfate adenylyltransferase subunit 2: cysD (AB8Z38_18865).
  Adenylyl sulfate => 3'-Phosphoadenylyl sulfate. ATP + Adenylyl sulfate <=> ADP + 3'-Phosphoadenylyl sulfate (R00509, EC 2.7.1.25). Catalysed by bifunctional enzyme CysN/CysC: cysC.

## Modules complete in this genome
  De novo purine biosynthesis, PRPP + glutamine => IMP (M00048)
